seleno-amino acid detoxification and volatilization III

Organism: Cicer arietinum ICC4958
Source: Carietinum_icc4958Cyc enzyme list, placed on PMN pathways by enzyme name (computationally predicted pathway/genome database)

Reactions in order:
1. L-selenocysteine + S-adenosyl-L-methionine => Se-methyl-L-selenocysteine + S-adenosyl-L-homocysteine + H+ (EC 2.1.1.280; RXN-11061)
   enzyme: selenocysteine methyltransferase, encoded by Ca_07573, Ca_07581, Ca_26201
2. Se-methyl-L-selenocysteine + H2O => methaneselenol + pyruvate + ammonium (EC 4.4.1.11; RXN-11063)
   no enzyme is linked to this step in the database

Genes (3): Ca_07573, Ca_07581, Ca_26201

Identifier: PWY-6933
Synonyms: Se volatilization III; Se-amino acid detoxification and volatilization III; selenium volatilization III; seleno-compound volatilization III; dimethyldiselenide biosynthesis; DMeDSe biosynthesis; DMDSe biosynthesis
Pathway class: Seleno-Amino Acid Detoxification
Linked pathways: L-selenocysteine -> seleno-amino acid biosynthesis (plants)
Evidence in the reference record: computational

Summary (from the reference record of this pathway):
General Background Selenium is an essential micronutrient for animals and humans but has not yet been proven to be an essential micronutrient for land plants [PMID 11683552, 16307305]. There is evidence, however, of Chlamydomonas proteins that contains a selenocysteine residue suggesting that algal species might also require Se0 [PMID 17105189, 12110581]. The health requirement of Se0 for humans and animals can be met by crops and forage plants that contain selenocompounds. Helianthus annuus among the oilseed crops was shown to be a good source for this micronutrient [PMID 15012198]. In addition, there is evidence that certain seleno-compounds, including selenomethylselenocysteine, have anti-carcinogenic properties [PMID 21213327, 14748935]. Despite its importance as a micronutrient, higher concentrations of Se0 are toxic to humans, other animals, and plants largely because transporters and enzymes involved in sulfur and sulfo-compound metabolism can often erroneously substitute Se0 for sulfur and can misincorporate seleno-amino acids into proteins [PMID 21913064, 12753978, 16661781]. In general, plants take up both selenate and selenite from soil. A series of reduction steps converts selenate to selenide / hydrogen selenide and this is assimilated into the seleno-amino acids selenocysteine and selenomethionine [PMID 19309459]. In Se accumulator plants, these seleno-amino acids may be modified to create organic seleno-compounds for storage. Seasonal weeds like Silene gallica and Avena sterilis ludoviciana along with perennial weeds like Cirsium arvense employ this strategy and accumulate high amounts of Se0 [PMID 19800657]. Se accumulation can help to protect plants against attacks by prairie dogs, insects, and fungi (see refs in [PMID 21628258]). Other plants, like Arabidopsis thaliana col generate seleno-compounds as well, but rather than storing them, they transform them into less toxic volatile compounds such as dimethyl diselenide (DMDSe) that can then be released from the plants [PMID 10759525]. This process is also called phytovolatilization [PMID 19656903]. While these strategies directly benefit the plants that employ them, they can also be put to use for the phytoremediation of seleniferous soils that contain dangerously high amounts of Se0. Numerous insights into endogenous seleno-compound metabolism in plants have been gained through efforts to engineer plants that show improved selenium phytoremediation abilities [PMID 15005814, 19800657, 19893365, 17445958, 10759525]. About this pathway To reduce the risk of misincorporating selenocysteine into proteins, this compound can be methylated to form the non-coding seleno-amino acid selenomethylselenocysteine. Some Se hyperaccumulating plants may contain very high levels of this compound. In addition Se-non-accumulators and accumulators may also further metabolize selenomethylselenocysteine to produce the volatile dimethyl diselenide. For example, this compound, and not dimethyl selenide appears to be the only seleno-volatile compound produced by the hyperaccumulator Astragalus bisulcatus whereas both are made by Brassica juncea [PMID 14671009]. The exact steps involved in this pathway have not been elucidated. It is possible that a series of reactions involving first a selenium methylselenocysteine selenoxide intermediate and then a methaneseleniol intermediate are required, similar to the enzymatic steps observed for dimethyldisulfide biosynthesis [PMID 16307305]. It is also possible that some of the selenocysteine can be shunted toward dimethyl selenide production if enzymes such as the bacterial thiopurine methyltransferase are found to occur in plants [PMID 12003960, 16307305]. Selenocysteine may also be used to form L-γ-glutamyl-Se-methylselenocysteine as this compound has been seen to accumulate in Arabidopsis over-expressing a selenocysteine methyltransferase enzyme and natively, in the hyperaccumulator Astragalus bisulcatus [PMID 5370015, 16307305].
